Citrate cycle (TCA cycle) - Phytohabitans flavus
KEGG pathway pfla00020
Organism: Phytohabitans flavus (Prokaryotes > Bacteria > Actinomycetota > Phytohabitans)
The steps and any description are KEGG's general ones. This genome's genes are matched to them by orthology.
Class: Metabolism > Carbohydrate metabolism

The citrate cycle (TCA cycle, Krebs cycle) is an important aerobic pathway for the final steps of the oxidation of carbohydrates and fatty acids. The cycle starts with acetyl-CoA, the activated form of acetate, derived from glycolysis and pyruvate oxidation for carbohydrates and from beta oxidation of fatty acids. The two-carbon acetyl group in acetyl-CoA is transferred to the four-carbon compound of oxaloacetate to form the six-carbon compound of citrate. In a series of reactions two carbons in citrate are oxidized to CO2 and the reaction pathway supplies NADH for use in the oxidative phosphorylation and other metabolic processes. The pathway also supplies important precursor metabolites including 2-oxoglutarate. At the end of the cycle the remaining four-carbon part is transformed back to oxaloacetate. According to the genome sequence data, many organisms seem to lack genes for the full cycle, but contain genes for specific segments.

## Citrate cycle (TCA cycle, Krebs cycle) (module M00009, complete in this genome)
1) Acetyl-CoA + Oxaloacetate <=> Citrate. Citrate + CoA <=> Acetyl-CoA + H2O + Oxaloacetate (R00351, EC 2.3.3.1). Catalysed by citrate synthase: gltA (Pflav_036850), Pflav_075560.
2) Citrate <=> Isocitrate. Citrate <=> cis-Aconitate + H2O (R01325, EC 4.2.1.3). Catalysed by aconitate hydratase: acnA (Pflav_049320). Then: Isocitrate <=> cis-Aconitate + H2O (R01900, EC 4.2.1.3). Catalysed by aconitate hydratase: acnA. Alternatively: Citrate <=> Isocitrate (R01324, EC 4.2.1.3). Catalysed by aconitate hydratase: acnA.
3) Isocitrate => 2-Oxoglutarate. Isocitrate + NADP+ <=> Oxalosuccinate + NADPH + H+ (R01899, EC 1.1.1.42). Catalysed by isocitrate dehydrogenase: icd (Pflav_079150). Then: Oxalosuccinate <=> 2-Oxoglutarate + CO2 (R00268, EC 1.1.1.42). Catalysed by isocitrate dehydrogenase: icd. Alternatively: Isocitrate + NADP+ <=> 2-Oxoglutarate + CO2 + NADPH + H+ (R00267, EC 1.1.1.42). Catalysed by isocitrate dehydrogenase: icd.
4) 2-Oxoglutarate + Enzyme N6-(lipoyl)lysine => [Dihydrolipoyllysine-residue succinyltransferase] S-succinyldihydrolipoyllysine. 2-Oxoglutarate + Thiamin diphosphate <=> 3-Carboxy-1-hydroxypropyl-ThPP + CO2 (R00621, EC 1.2.4.2). Catalysed by multifunctional 2-oxoglutarate metabolism enzyme: kgd (Pflav_081390). Then: 3-Carboxy-1-hydroxypropyl-ThPP + Enzyme N6-(lipoyl)lysine <=> [Dihydrolipoyllysine-residue succinyltransferase] S-succinyldihydrolipoyllysine + Thiamin diphosphate (R03316, EC 1.2.4.2). Catalysed by multifunctional 2-oxoglutarate metabolism enzyme: kgd. Alternatively: 2-Oxoglutarate + Enzyme N6-(lipoyl)lysine <=> [Dihydrolipoyllysine-residue succinyltransferase] S-succinyldihydrolipoyllysine + CO2 (R01700, EC 1.2.4.2). Catalysed by multifunctional 2-oxoglutarate metabolism enzyme: kgd.
5) [Dihydrolipoyllysine-residue succinyltransferase] S-succinyldihydrolipoyllysine <=> Succinyl-CoA + Enzyme N6-(dihydrolipoyl)lysine. Succinyl-CoA + Enzyme N6-(dihydrolipoyl)lysine <=> CoA + [Dihydrolipoyllysine-residue succinyltransferase] S-succinyldihydrolipoyllysine (R02570, EC 2.3.1.61). Catalysed by multifunctional 2-oxoglutarate metabolism enzyme: kgd.
6) Enzyme N6-(dihydrolipoyl)lysine <=> Enzyme N6-(lipoyl)lysine. Enzyme N6-(dihydrolipoyl)lysine + NAD+ <=> Enzyme N6-(lipoyl)lysine + NADH + H+ (R07618, EC 1.8.1.4). Catalysed by dihydrolipoyl dehydrogenase: pdhD_2 (Pflav_053760), pdhD_1 (Pflav_036690).
- Alternative to steps 4-5: 2-Oxoglutarate <=> Succinyl-CoA. 2 Reduced ferredoxin + Succinyl-CoA + CO2 + 2 H+ <=> 2 Oxidized ferredoxin + 2-Oxoglutarate + CoA (R01197, EC 1.2.7.11, 1.2.7.3). Catalysed by 2-oxoglutarate/2-oxoacid ferredoxin oxidoreductase subunit alpha: Pflav_065320; 2-oxoglutarate/2-oxoacid ferredoxin oxidoreductase subunit beta: Pflav_065330.
7) Succinyl-CoA <=> Succinate. ATP + Succinate + CoA <=> ADP + Orthophosphate + Succinyl-CoA (R00405, EC 6.2.1.5). Catalysed by succinyl-CoA synthetase alpha subunit: sucD_1 (Pflav_032310), sucD_2 (Pflav_079040); succinyl-CoA synthetase beta subunit: sucC1 (Pflav_079030).
8) Succinate <=> Fumarate. Quinone + Succinate <=> Hydroquinone + Fumarate (R02164, EC 1.3.5.1). Catalysed by succinate dehydrogenase flavoprotein subunit: sdhA_2 (Pflav_062990), sdhA_1 (Pflav_018400); succinate dehydrogenase iron-sulfur subunit: Pflav_063000, sdhB (Pflav_018390); succinate dehydrogenase cytochrome b subunit: sdhC (Pflav_018410).
9) Fumarate <=> (S)-Malate. (S)-Malate <=> Fumarate + H2O (R01082, EC 4.2.1.2). Catalysed by fumarate hydratase, class I: Pflav_066980; fumarate hydratase subunit beta: Pflav_066970; fumarate hydratase, class II: fumC (Pflav_066940).
10) (S)-Malate <=> Oxaloacetate. (S)-Malate + NAD+ <=> Oxaloacetate + NADH + H+ (R00342, EC 1.1.1.37). Catalysed by malate dehydrogenase: mdh (Pflav_079130).

## Pyruvate oxidation, pyruvate => acetyl-CoA (module M00307, complete in this genome)
1) Pyruvate + Thiamin diphosphate => 2-(alpha-Hydroxyethyl)thiamine diphosphate. Pyruvate + Thiamin diphosphate <=> 2-(alpha-Hydroxyethyl)thiamine diphosphate + CO2 (R00014, EC 1.2.4.1). Catalysed by pyruvate dehydrogenase E1 component: Pflav_054470.
2) 2-(alpha-Hydroxyethyl)thiamine diphosphate + Enzyme N6-(lipoyl)lysine <=> [Dihydrolipoyllysine-residue acetyltransferase] S-acetyldihydrolipoyllysine + Thiamin diphosphate (R03270, EC 1.2.4.1). Catalysed by pyruvate dehydrogenase E1 component: Pflav_054470.
3) [Dihydrolipoyllysine-residue acetyltransferase] S-acetyldihydrolipoyllysine <=> Acetyl-CoA + Enzyme N6-(dihydrolipoyl)lysine. Acetyl-CoA + Enzyme N6-(dihydrolipoyl)lysine <=> CoA + [Dihydrolipoyllysine-residue acetyltransferase] S-acetyldihydrolipoyllysine (R02569, EC 2.3.1.12). Catalysed by pyruvate dehydrogenase E2 component (dihydrolipoyllysine-residue acetyltransferase): sucB (Pflav_053780).
- Alternative to steps 1-3: Pyruvate => Acetyl-CoA. Pyruvate + CoA + NAD+ <=> Acetyl-CoA + CO2 + NADH + H+ (R00209, EC 1.2.1.104). Catalysed by pyruvate dehydrogenase E1 component: Pflav_054470; dihydrolipoyl dehydrogenase: pdhD_2, pdhD_1; pyruvate dehydrogenase E2 component (dihydrolipoyllysine-residue acetyltransferase): sucB. Alternatively: 2 Reduced ferredoxin + Acetyl-CoA + CO2 + 2 H+ <=> 2 Oxidized ferredoxin + Pyruvate + CoA (R01196, EC 1.2.7.11). Catalysed by 2-oxoglutarate/2-oxoacid ferredoxin oxidoreductase subunit alpha: Pflav_065320; 2-oxoglutarate/2-oxoacid ferredoxin oxidoreductase subunit beta: Pflav_065330.
4) Enzyme N6-(dihydrolipoyl)lysine <=> Enzyme N6-(lipoyl)lysine. Reaction R07618 (pdhD_2, pdhD_1), as in step 6 of module M00009.

## Further reactions
- Oxaloacetate => Phosphoenolpyruvate. GTP + Oxaloacetate <=> GDP + Phosphoenolpyruvate + CO2 (R00431, EC 4.1.1.32). Catalysed by phosphoenolpyruvate carboxykinase (GTP): pckA (Pflav_063430).
- Oxaloacetate => Phosphoenolpyruvate. ITP + Oxaloacetate <=> IDP + Phosphoenolpyruvate + CO2 (R00726, EC 4.1.1.32). Catalysed by phosphoenolpyruvate carboxykinase (GTP): pckA.

## Compounds on the reference map, across all species
Pyruvate; Acetyl-CoA; 2-Oxoglutarate; Oxaloacetate; Succinate; Thiamin diphosphate; Phosphoenolpyruvate; Succinyl-CoA; Fumarate; (S)-Malate; Citrate; Isocitrate; cis-Aconitate; 2-(alpha-Hydroxyethyl)thiamine diphosphate; Oxalosuccinate; 3-Carboxy-1-hydroxypropyl-ThPP; Enzyme N6-(lipoyl)lysine; Enzyme N6-(dihydrolipoyl)lysine; [Dihydrolipoyllysine-residue succinyltransferase] S-succinyldihydrolipoyllysine; [Dihydrolipoyllysine-residue acetyltransferase] S-acetyldihydrolipoyllysine

## Modules complete in this genome
- Citrate cycle, first carbon oxidation, oxaloacetate => 2-oxoglutarate (M00010)
- Citrate cycle, second carbon oxidation, 2-oxoglutarate => oxaloacetate (M00011)
- Gluconeogenesis, oxaloacetate => fructose-6P (M00003)
- Citrate cycle (TCA cycle, Krebs cycle) (M00009)
- Pyruvate oxidation, pyruvate => acetyl-CoA (M00307)

## Related pathways
- Glycolysis / Gluconeogenesis; Ascorbate and aldarate metabolism; Fatty acid biosynthesis; Fatty acid degradation; Oxidative phosphorylation; Arginine biosynthesis; Alanine, aspartate and glutamate metabolism; Valine, leucine and isoleucine degradation; Tyrosine metabolism; D-Amino acid metabolism; Glyoxylate and dicarboxylate metabolism
